Organism: Rubritalea profundi. Proteins placed by automatic annotation (unreviewed entries).

Sub-pathway: sulfite from sulfate
Step 2 of 3: adenylyl-sulfate kinase (EC 2.7.1.25). Genes: cysC (BSZ32_06025, A0A2S7U1P7)
  adenosine 5'-phosphosulfate + ATP = 3'-phosphoadenylyl sulfate + ADP + H(+) [RHEA:24152]
Step 3 of 3: phosphoadenylyl-sulfate reductase (thioredoxin) (EC 1.8.4.8). Genes: cysH (BSZ32_15035, A0A2S7U5K1)
  [thioredoxin]-disulfide + sulfite + adenosine 3',5'-bisphosphate + 2 H(+) = [thioredoxin]-dithiol + 3'-phosphoadenylyl sulfate [RHEA:11724]

Sub-pathway: hydrogen sulfide from sulfite (NADPH route)
Step 1 of 1: assimilatory sulfite reductase (NADPH) (EC 1.8.1.2). Genes: cysI (BSZ32_15030, A0A2S7U661)
  hydrogen sulfide + 3 NADP(+) + 3 H2O = sulfite + 3 NADPH + 4 H(+) [RHEA:13801]

Pathway: hydrogen sulfide biosynthesis (sulfur metabolism) in Rubritalea profundi.
